Organism: Shewanella oneidensis MR-1. Proteins placed by automatic annotation (unreviewed entries).

Sub-pathway: AMP from IMP
Step 1 of 2: adenylosuccinate synthase (EC 6.3.4.4). Genes: purA (SO_1258, Q8EHG3)
  IMP + L-aspartate + GTP = N(6)-(1,2-dicarboxyethyl)-AMP + GDP + phosphate + 2 H(+) [RHEA:15753]
Step 2 of 2: adenylosuccinate lyase (EC 4.3.2.2). Genes: purB (SO_2635, Q8EDV8)
  (2S)-2-[5-amino-1-(5-phospho-beta-D-ribosyl)imidazole-4-carboxamido]succinate = 5-amino-1-(5-phospho-beta-D-ribosyl)imidazole-4-carboxamide + fumarate [RHEA:23920]
  N(6)-(1,2-dicarboxyethyl)-AMP = fumarate + AMP [RHEA:16853]

Pathway: AMP biosynthesis via de novo pathway (purine metabolism) in Shewanella oneidensis MR-1.
